Phytoene biosynthesis in Tsukamurella tyrosinosolvens

Class: Carotenoid biosynthesis. Proteins placed by automatic annotation (unreviewed entries).

Other members. Genes: SAMN04489793_0718 (A0A1H4LWQ0)
